Organism: Acrocarpospora pleiomorpha. Proteins placed by automatic annotation (unreviewed entries).

Sub-pathway: chorismate from D-erythrose 4-phosphate and phosphoenolpyruvate
Step 1 of 7: 3-deoxy-7-phosphoheptulonate synthase (EC 2.5.1.54). Genes: aroH (Aple_043410, A0A5M3XIZ7)
  D-erythrose 4-phosphate + phosphoenolpyruvate + H2O = 7-phospho-2-dehydro-3-deoxy-D-arabino-heptonate + phosphate [RHEA:14717]
Step 2 of 7: 3-dehydroquinate synthase (EC 4.2.3.4). Genes: aroB (Aple_092520, A0A5M3Y359)
  7-phospho-2-dehydro-3-deoxy-D-arabino-heptonate = 3-dehydroquinate + phosphate [RHEA:21968]
Step 3 of 7: 3-dehydroquinate dehydratase (EC 4.2.1.10). Genes: aroQ (Aple_076270, A0A5M3Y1X6)
  3-dehydroquinate = 3-dehydroshikimate + H2O [RHEA:21096]
Step 4 of 7: shikimate dehydrogenase (NADP(+)) (EC 1.1.1.25); quinate/shikimate dehydrogenase [NAD(P)(+)] (EC 1.1.1.282); quinate/shikimate dehydrogenase (NAD(+)) (EC 1.1.1.24). Genes: aroE_1 (Aple_040540, A0A5M3XRY7)
  shikimate + NADP(+) = 3-dehydroshikimate + NADPH + H(+) [RHEA:17737]
  L-quinate + NAD(+) = 3-dehydroquinate + NADH + H(+) [RHEA:22364]
  shikimate + NAD(+) = 3-dehydroshikimate + NADH + H(+) [RHEA:17741]
Step 5 of 7: shikimate kinase (EC 2.7.1.71). Genes: aroK (Aple_039890, A0A5M3XPK6), aroK (Aple_092530, A0A5M3XYZ8)
  shikimate + ATP = 3-phosphoshikimate + ADP + H(+) [RHEA:13121]
Step 6 of 7: 3-phosphoshikimate 1-carboxyvinyltransferase (EC 2.5.1.19). Genes: aroA1 (Aple_030200, A0A5M3XFR7)
  3-phosphoshikimate + phosphoenolpyruvate = 5-O-(1-carboxyvinyl)-3-phosphoshikimate + phosphate [RHEA:21256]
Step 7 of 7: chorismate synthase (EC 4.2.3.5). Genes: aroC (Aple_092540, A0A5M3XYZ5)
  5-O-(1-carboxyvinyl)-3-phosphoshikimate = chorismate + phosphate [RHEA:21020]

Pathway: chorismate biosynthesis (metabolic intermediate biosynthesis) in Acrocarpospora pleiomorpha.
